A KEGG organism pathway
Organism: Rhinopithecus bieti (black snub-nosed monkey) (Eukaryotes > Animals > Mammals > Primates)
Projected from a reference pathway through KEGG orthologs, so not all of it need apply to this organism.

Interactions and regulation (reference wiring, genes placed by orthology)
  TNF activates TNFRSF1A.
  TNFRSF1A activates NSMAF and TRADD.
  TRADD activates TRAF2.
  TRAF2 indirectly activates SPHK2/SPHK1.
  NSMAF activates SMPD2.
  Peroxynitrite indirectly activates SMPD1.
  Adenosine activates ADORA1 group (ADORA1, ADORA3, BDKRB2, OPRD1).
  ADORA1 group activates GNAI3/GNAI2/GNAI1.
  GNAI3/GNAI2/GNAI1 activates PLCB2 group (PLCB2, PLCB1, PLCB4, PLCB3).
  PLCB2 group indirectly activates PRKCE.
  PRKCE activates SPHK2/SPHK1.
  FCER1A/MS4A2/FCER1G binds FYN.
  FYN activates GAB2.
  GAB2 activates PIK3CA group (PIK3CA, PIK3CD, PIK3CB, PIK3R2, PIK3R3, PIK3R1).
  PIK3CA group activates Phosphatidylinositol-3,4,5-trisphosphate.
  Phosphatidylinositol-3,4,5-trisphosphate activates PLD2/PLD1.
  PLD2/PLD1 activates SPHK2/SPHK1.
  N-Acylsphingosine activates CTSD, MAP3K5, PRKCZ and PPP2CB group (PPP2CB, PPP2CA, PPP2R1A, PPP2R1B, PPP2R2B, PPP2R2A, PPP2R2C, PPP2R2D, PPP2R3A, PPP2R3C, PPP2R3B, PPP2R5A, PPP2R5D, PPP2R5C, PPP2R5B, PPP2R5E, 108516076 [PPP2R2]).
  MAP3K5 activates MAPK9/MAPK10/MAPK8 and MAPK14 group (MAPK14, MAPK13, MAPK12, MAPK11).
  MAPK14 group indirectly activates BAX.
  MAPK14 group inhibits AKT3/AKT1/AKT2.
  AKT3/AKT1/AKT2 activates BCL2.
  BCL2 binds TP53.
  MAPK9/MAPK10/MAPK8 indirectly activates BAX.
  CTSD indirectly activates BID.
  BID activates BAX.
  PRKCZ inhibits AKT3/AKT1/AKT2.
  PPP2CB group inhibits AKT3/AKT1/AKT2 and BCL2 by dephosphorylation.
  KNG1 activates ADORA1 group.
  MAPK3/MAPK1 activates SPHK2/SPHK1.
  AKT3/AKT1/AKT2 activates NOS3 by phosphorylation.
  NOS3 activates Nitric oxide.
  Sphingosine 1-phosphate activates S1PR1, S1PR2, S1PR3, S1PR4 and S1PR5.
  S1PR2 activates GNAI3/GNAI2/GNAI1, GNAQ and GNA12/GNA13.
  GNAI3/GNAI2/GNAI1 activates HRAS/KRAS/NRAS and PIK3CA group.
  HRAS/KRAS/NRAS activates RAF1.
  RAF1 activates MAP2K1/MAP2K2 by phosphorylation.
  MAP2K1/MAP2K2 activates MAPK3/MAPK1 by phosphorylation.
  PIK3CA group activates RAC1 group (RAC1, RAC2, RAC3, 108515883 [RAC1]).
  PLCB2 group activates D-myo-Inositol 1,4,5-trisphosphate and Diacylglycerol.
  Diacylglycerol activates PRKCA/PRKCB/PRKCG.
  GNAQ activates PLCB2 group.
  GNA12/GNA13 activates RHOA.
  RHOA activates ROCK1/ROCK2.
  ROCK1/ROCK2 activates PTEN and NFKB1/RELA.
  S1PR1 activates GNAI3/GNAI2/GNAI1.
  S1PR5 activates GNAI3/GNAI2/GNAI1 and GNA12/GNA13.
  S1PR3 activates GNAI3/GNAI2/GNAI1, GNAQ and GNA12/GNA13.
  S1PR4 activates GNAI3/GNAI2/GNAI1 and GNA12/GNA13.

Genes
  FYN (108512073): tyrosine-protein kinase Fyn isoform X1 [K05703; EC 2.7.10.2]
  MAP2K2 (108512087): dual specificity mitogen-activated protein kinase kinase 2 [K04369; EC 2.7.12.2]
  PPP2R3A (108512434): LOW QUALITY PROTEIN: serine/threonine-protein phosphatase 2A regulatory subunit B'' subunit alpha [K11583]
  AKT3 (108512498): RAC-gamma serine/threonine-protein kinase [K04456; EC 2.7.11.1]
  CERS3 (108512618): ceramide synthase 3 [K24622; EC 2.3.1.297, 2.3.1.298]
  S1PR4 (108512681): sphingosine 1-phosphate receptor 4 [K04293]
  RAC2 (108512764): ras-related C3 botulinum toxin substrate 2 [K07860]
  108513104: serine palmitoyltransferase small subunit [K26384]
  SPTSSB (108513218): serine palmitoyltransferase small subunit B [K26384]
  TP53 (108514363): cellular tumor antigen p53 isoform X1 [K04451]
  MAP2K1 (108514672): dual specificity mitogen-activated protein kinase kinase 1 [K04368; EC 2.7.12.2]
  ADORA1 (108514998): adenosine receptor A1 isoform X1 [K04265]
  TRADD (108515408): tumor necrosis factor receptor type 1-associated DEATH domain protein isoform X1 [K03171]
  CERS1 (108515632): ceramide synthase 1 isoform X1 [K04710; EC 2.3.1.299]
  PPP2R5A (108515863): serine/threonine-protein phosphatase 2A 56 kDa regulatory subunit alpha isoform [K11584]
  108515883: ras-related C3 botulinum toxin substrate 1-like isoform X1 [K04392]
  SGMS2 (108515885): phosphatidylcholine:ceramide cholinephosphotransferase 2 [K04714; EC 2.7.8.27, 2.7.8.48, 3.1.4.62]
  ORMDL2 (108516037): ORM1-like protein 2 [K28680]
  108516076: serine/threonine-protein phosphatase 2A 55 kDa regulatory subunit B gamma isoform-like [K04354]
  ROCK2 (108516461): rho-associated protein kinase 2 isoform X1 [K17388; EC 2.7.11.39]
  SPTLC1 (108516811): serine palmitoyltransferase 1 [K00654; EC 2.3.1.50]
  SGPL1 (108516894): sphingosine-1-phosphate lyase 1 isoform X1 [K01634; EC 4.1.2.27]
  MAPK9 (108517508): mitogen-activated protein kinase 9 isoform X1 [K04440; EC 2.7.11.24]
  PRKCA (108517746): protein kinase C alpha type [K02677; EC 2.7.11.13]
  GNA13 (108517753): guanine nucleotide-binding protein subunit alpha-13 [K04639]
  RAF1 (108517986): RAF proto-oncogene serine/threonine-protein kinase isoform X1 [K04366; EC 2.7.11.1]
  PPP2CB (108518653): LOW QUALITY PROTEIN: serine/threonine-protein phosphatase 2A catalytic subunit beta isoform [K04382; EC 3.1.3.16]
  BDKRB2 (108519129): LOW QUALITY PROTEIN: B2 bradykinin receptor [K03916]
  PPP2R3C (108519463): serine/threonine-protein phosphatase 2A regulatory subunit B'' subunit gamma [K11583]
  GNAI3 (108519632): guanine nucleotide-binding protein G(k) subunit alpha [K04630]
  S1PR1 (108519966): sphingosine 1-phosphate receptor 1 [K04288]
  TNF (108520255): tumor necrosis factor isoform X1 [K03156]
  CERS6 (108520506): ceramide synthase 6 [K23727; EC 2.3.1.291]
  MAPK10 (108521141): mitogen-activated protein kinase 10 isoform X1 [K04440; EC 2.7.11.24]
  FCER1G (108521184): high affinity immunoglobulin epsilon receptor subunit gamma [K07983]
  AKT1 (108521880): LOW QUALITY PROTEIN: RAC-alpha serine/threonine-protein kinase [K04456; EC 2.7.11.1]
  PRKCE (108522504): protein kinase C epsilon type isoform X1 [K18050; EC 2.7.11.13]
  MAP3K5 (108522968): mitogen-activated protein kinase kinase kinase 5 [K04426; EC 2.7.11.25]
  108523223: phosphatidylcholine:ceramide cholinephosphotransferase 1 [K04714; EC 2.7.8.27, 2.7.8.48, 3.1.4.62]
  BAX (108523624): apoptosis regulator BAX isoform X1 [K02159]
  SPHK2 (108523630): sphingosine kinase 2 isoform X1 [K04718; EC 2.7.1.91]
  MAPK3 (108523695): mitogen-activated protein kinase 3 isoform X1 [K04371; EC 2.7.11.24]
  KRAS (108523748): GTPase KRas isoform X1 [K07827]
  PPP2R1A (108523953): serine/threonine-protein phosphatase 2A 65 kDa regulatory subunit A alpha isoform [K03456]
  RAC1 (108523982): ras-related C3 botulinum toxin substrate 1 [K04392]
  ORMDL1 (108524496): ORM1-like protein 1 isoform X1 [K28680]
  PLD2 (108524801): phospholipase D2 [K01115; EC 3.1.4.4]
  ACER1 (108526237): alkaline ceramidase 1 [K01441; EC 3.5.1.23]
  BCL2 (108526412): apoptosis regulator Bcl-2 isoform X1 [K02161]
  ASAH1 (108526474): acid ceramidase [K12348; EC 3.5.1.23]
  PLCB2 (108526885): 1-phosphatidylinositol 4,5-bisphosphate phosphodiesterase beta-2 isoform X1 [K05858; EC 3.1.4.11]
  GNAI2 (108526962): guanine nucleotide-binding protein G(i) subunit alpha-2 isoform X1 [K04630]
  RHOA (108526989): transforming protein RhoA [K04513]
  PTEN (108527540): phosphatidylinositol 3,4,5-trisphosphate 3-phosphatase and dual-specificity protein phosphatase PTEN isoform X1 [K01110; EC 3.1.3.16, 3.1.3.48, 3.1.3.67]
  SGMS1 (108527547): phosphatidylcholine:ceramide cholinephosphotransferase 1 isoform X1 [K04714; EC 2.7.8.27, 2.7.8.48, 3.1.4.62]
  108527549: neutral ceramidase isoform X1 [K12349; EC 3.5.1.23]
  PLCB1 (108527553): 1-phosphatidylinositol 4,5-bisphosphate phosphodiesterase beta-1 [K05858; EC 3.1.4.11]
  PLCB4 (108527564): 1-phosphatidylinositol 4,5-bisphosphate phosphodiesterase beta-4 isoform X1 [K05858; EC 3.1.4.11]
  SPTLC3 (108527781): serine palmitoyltransferase 3 isoform X1 [K00654; EC 2.3.1.50]
  ORMDL3 (108527791): ORM1-like protein 3 [K28680]
  ADORA3 (108528084): adenosine receptor A3 isoform X1 [K04268]
  NRAS (108528122): GTPase NRas [K07828]
  DEGS1 (108528244): sphingolipid delta(4)-desaturase DES1 isoform X1 [K04712; EC 1.14.19.17, 1.14.18.5]
  MAPK14 (108528326): mitogen-activated protein kinase 14 isoform X1 [K04441; EC 2.7.11.24]
  MAPK13 (108528327): mitogen-activated protein kinase 13 [K04441; EC 2.7.11.24]
  ABCC1 (108529411): multidrug resistance-associated protein 1 isoform X1 [K05665; EC 7.6.2.3]
  NSMAF (108529428): LOW QUALITY PROTEIN: protein FAN [K18953]
  PRKCG (108529452): protein kinase C gamma type [K19663; EC 2.7.11.13]
  PPP2CA (108529557): serine/threonine-protein phosphatase 2A catalytic subunit alpha isoform [K04382; EC 3.1.3.16]
  PPP2R2B (108529771): serine/threonine-protein phosphatase 2A 55 kDa regulatory subunit B beta isoform isoform X1 [K04354]
  OPRD1 (108530035): delta-type opioid receptor [K04213]
  KNG1 (108530457): kininogen-1 isoform X1 [K03898]
  ROCK1 (108530562): LOW QUALITY PROTEIN: rho-associated protein kinase 1 [K04514; EC 2.7.11.39]
  CTSD (108531312): cathepsin D [K01379; EC 3.4.23.5]
  FCER1A (108531905): high affinity immunoglobulin epsilon receptor subunit alpha [K08089]
  S1PR3 (108532237): sphingosine 1-phosphate receptor 3 [K04290]
  NOS3 (108532525): nitric oxide synthase, endothelial [K13242; EC 1.14.13.39]
  SGPP2 (108532648): sphingosine-1-phosphate phosphatase 2 [K04717; EC 3.1.3.114]
  NFKB1 (108532817): nuclear factor NF-kappa-B p105 subunit isoform X1 [K02580]
  PIK3CA (108532960): LOW QUALITY PROTEIN: phosphatidylinositol 4,5-bisphosphate 3-kinase catalytic subunit alpha isoform [K00922; EC 2.7.1.153]
  CERS2 (108533256): ceramide synthase 2 [K24621; EC 2.3.1.297]
  PPP2R5D (108533479): serine/threonine-protein phosphatase 2A 56 kDa regulatory subunit delta isoform isoform X1 [K11584]
  SMPD2 (108533803): sphingomyelin phosphodiesterase 2 [K12351; EC 3.1.4.12]
  RAC3 (108534092): ras-related C3 botulinum toxin substrate 3 isoform X1 [K07861]
  PIK3R2 (108534276): phosphatidylinositol 3-kinase regulatory subunit beta [K02649]
  S1PR2 (108534479): sphingosine 1-phosphate receptor 2 [K04292]
  CERS4 (108534518): ceramide synthase 4 [K24621; EC 2.3.1.297]
  GNAI1 (108534866): LOW QUALITY PROTEIN: guanine nucleotide-binding protein G(i) subunit alpha-1 [K04630]
  SPTLC2 (108534968): serine palmitoyltransferase 2 [K00654; EC 2.3.1.50]
  PIK3R3 (108535636): phosphatidylinositol 3-kinase regulatory subunit gamma isoform X1 [K02649]
  PRKCZ (108536030): protein kinase C zeta type isoform X1 [K18952; EC 2.7.11.13]
  MAPK1 (108536070): mitogen-activated protein kinase 1 [K04371; EC 2.7.11.24]
  PPP2R1B (108536465): serine/threonine-protein phosphatase 2A 65 kDa regulatory subunit A beta isoform isoform X1 [K03456]
  TNFRSF1A (108536511): tumor necrosis factor receptor superfamily member 1A [K03158]
  SPHK1 (108537441): sphingosine kinase 1 isoform X1 [K04718; EC 2.7.1.91]
  PPP2R2A (108537733): serine/threonine-protein phosphatase 2A 55 kDa regulatory subunit B alpha isoform [K04354]
  MAPK8 (108537794): mitogen-activated protein kinase 8 [K04440; EC 2.7.11.24]
  PPP2R3B (108538576): LOW QUALITY PROTEIN: serine/threonine-protein phosphatase 2A regulatory subunit B'' subunit beta-like [K11583]
  PPP2R2C (108538800): protein phosphatase 2, regulatory subunit B, gamma [K04354]
  PRKCB (108538857): protein kinase C beta type [K19662; EC 2.7.11.13]
  AKT2 (108539069): RAC-beta serine/threonine-protein kinase isoform X1 [K04456; EC 2.7.11.1]
  PIK3CD (108539355): phosphatidylinositol 4,5-bisphosphate 3-kinase catalytic subunit delta isoform isoform X1 [K00922; EC 2.7.1.153]
  MAPK12 (108539403): mitogen-activated protein kinase 12 isoform X1 [K04441; EC 2.7.11.24]
  MAPK11 (108539422): mitogen-activated protein kinase 11 [K04441; EC 2.7.11.24]
  S1PR5 (108539979): sphingosine 1-phosphate receptor 5 [K04295]
  PLD1 (108540404): phospholipase D1 [K01115; EC 3.1.4.4]
  ACER2 (108540842): alkaline ceramidase 2 isoform X1 [K01441; EC 3.5.1.23]
  PIK3R1 (108541175): phosphatidylinositol 3-kinase regulatory subunit alpha isoform X1 [K02649]
  MS4A2 (108541302): high affinity immunoglobulin epsilon receptor subunit beta [K08090]
  BID (108541711): BH3-interacting domain death agonist [K04726]
  PLCB3 (108542252): 1-phosphatidylinositol 4,5-bisphosphate phosphodiesterase beta-3 [K05858; EC 3.1.4.11]
  PPP2R5C (108542326): LOW QUALITY PROTEIN: serine/threonine-protein phosphatase 2A 56 kDa regulatory subunit gamma isoform [K11584]
  DEGS2 (108542338): sphingolipid delta(4)-desaturase/C4-monooxygenase DES2 [K04712; EC 1.14.19.17, 1.14.18.5]
  SGPP1 (108542435): sphingosine-1-phosphate phosphatase 1 [K04716; EC 3.1.3.114]
  GNAQ (108542641): guanine nucleotide-binding protein G(q) subunit alpha isoform X1 [K04634]
  TRAF2 (108542901): TNF receptor-associated factor 2 isoform X1 [K03173; EC 2.3.2.27]
  PPP2R5B (108543026): serine/threonine-protein phosphatase 2A 56 kDa regulatory subunit beta isoform [K11584]
  GAB2 (108543205): GRB2-associated-binding protein 2 [K08091]
  SMPD1 (108543246): sphingomyelin phosphodiesterase [K12350; EC 3.1.4.12]
  PPP2R2D (108543389): serine/threonine-protein phosphatase 2A 55 kDa regulatory subunit B delta isoform isoform X1 [K04354]
  RELA (108543519): transcription factor p65 [K04735]
  HRAS (108543525): GTPase HRas isoform X1 [K02833]
  GNA12 (108543875): guanine nucleotide-binding protein subunit alpha-12 isoform X1 [K04346]
  CERS5 (108543894): ceramide synthase 5 [K23727; EC 2.3.1.291]
  PPP2R5E (108544296): serine/threonine-protein phosphatase 2A 56 kDa regulatory subunit epsilon isoform isoform X1 [K11584]
  PIK3CB (108544591): LOW QUALITY PROTEIN: phosphatidylinositol 4,5-bisphosphate 3-kinase catalytic subunit beta isoform [K00922; EC 2.7.1.153]
  SPTSSA (108544674): serine palmitoyltransferase small subunit A [K26384]

Compounds on the reference map, across all species
L-Serine; Palmitoyl-CoA; Diacylglycerol; N-Acylsphingosine; Adenosine; Sphingosine; Ethanolamine phosphate; Nitric oxide; Sphingomyelin; Sphinganine; D-myo-Inositol 1,4,5-trisphosphate; Phosphatidylinositol-3,4,5-trisphosphate; Sphingosine 1-phosphate; Dihydroceramide; Peroxynitrite

The pathway described above: Sphingolipid signaling pathway - Rhinopithecus bieti (black snub-nosed monkey)
KEGG pathway rbb04071
Class: Environmental Information Processing > Signal transduction

Sphingomyelin (SM) and its metabolic products are now known to have second messenger functions in a variety of cellular signaling pathways. Particularly, the sphingolipid metabolites, ceramide (Cer) and sphingosine-1-phosphate (S1P), have emerged as a new class of potent bioactive molecules. Ceramide can be generated de novo or by hydrolysis of membrane sphingomyelin by sphingomyelinase (SMase). Ceramide is subsequently metabolized by ceramidase to generate sphingosine (Sph) which in turn produces S1P through phosphorylation by sphingosine kinases 1 and 2 (SphK1, 2). Both ceramide and S1P regulate cellular responses to stress, with generally opposing effects. S1P functions as a growth and survival factor, acting as a ligand for a family of G protein-coupled receptors, whereas ceramide activates intrinsic and extrinsic apoptotic pathways through receptor-independent mechanisms.

Related pathways
  Sphingolipid metabolism; MAPK signaling pathway; Lysosome biogenesis; PI3K-Akt signaling pathway
